EMBL GEMs Massilia namucuonensis CGMCC 1 11014: Citric Acid Cycle
Organism: Massilia namucuonensis CGMCC 1 11014
11 reactions and 19 genes.
The model file names no subsystems; reactions are grouped by the subsystem or pathway that their identifiers have in BiGG, VMH, KEGG or MetaCyc, so a group may be only a fragment of its pathway.

1. Oxoglutarate dehydrogenase (dihydrolipoamide S-succinyltransferase) (AKGDb), EC 2.3.1.61
   Coenzyme A + S Succinyldihydrolipoamide → Succinyl-CoA + Dihydrolipoamide  (cytosol)
   Genes: WP_093558000.1 or WP_093559242.1 or WP_093559812.1

2. Succinyl-CoA synthetase (ADP-forming) (SUCOAS), EC 6.2.1.5
   ATP + Coenzyme A + Succinate ⇌ ADP + Phosphate + Succinyl-CoA  (cytosol)
   Genes: WP_093557012.1 and WP_093557013.1

3. Fumarase (FUM), EC 4.2.1.2
   Fumarate + H2O ⇌ L-Malate  (cytosol)
   Genes: WP_093555358.1 or WP_093558561.1

4. Malate dehydrogenase (MDH), EC 1.1.1.37
   L-Malate + Nicotinamide adenine dinucleotide ⇌ H+ + Nicotinamide adenine dinucleotide - reduced + Oxaloacetate  (cytosol)
   Genes: WP_093554829.1 or WP_093555838.1

5. Citrate synthase (CS), EC 2.3.3.3
   Acetyl-CoA + H2O + Oxaloacetate → Citrate + Coenzyme A + H+  (cytosol)
   Genes: WP_093556364.1 or WP_093557990.1

6. Aconitase (ACONT), EC 4.2.1.3
   Citrate ⇌ Isocitrate  (cytosol)
   Genes: WP_093555835.1 or WP_093558727.1

7. Aconitase (half-reaction B, Isocitrate hydro-lyase) (ACONTb), EC 4.2.1.3
   Cis-Aconitate + H2O ⇌ Isocitrate  (cytosol)
   Genes: WP_093555835.1 or WP_093558727.1

8. Isocitrate dehydrogenase (NADP) (ICDHyr), EC 1.1.1.42
   Isocitrate + Nicotinamide adenine dinucleotide phosphate ⇌ 2-Oxoglutarate + CO2 + Nicotinamide adenine dinucleotide phosphate - reduced  (cytosol)
   Genes: WP_093558743.1 or WP_093559954.1

9. 2-Oxogluterate dehydrogenase (AKGDH), EC 2.3.1.61
   2-Oxoglutarate + Coenzyme A + Nicotinamide adenine dinucleotide → CO2 + Nicotinamide adenine dinucleotide - reduced + Succinyl-CoA  (cytosol)
   Genes: (WP_093553096.1 and WP_093557999.1 and WP_093558000.1) or (WP_093557999.1 and WP_093558000.1 and WP_093558002.1)

10. Aconitase (half-reaction A, Citrate hydro-lyase) (ACONTa), EC 4.2.1.3
   Citrate ⇌ Cis-Aconitate + H2O  (cytosol)
   Genes: WP_093555835.1 or WP_093558727.1

11. Citrate lyase (CITL), EC 4.1.3.6
   Citrate → Acetate + Oxaloacetate  (cytosol)
   Genes: WP_093560157.1